Gamma-glutamyl cycle for the biosynthesis and degradation of glutathione
Organism: Bos taurus. WikiPathways WP4518.
This pathway was inferred from Homo sapiens pathway WP4518.gpml (WP4518_r141741) with a 100.0% conversion rate.
Classified as: autosomal recessive disease; glutathione metabolic pathway; glutathione biosynthetic pathway; disease pathway; metabolic acidosis; amino acid metabolic pathway; gamma-glutamyl transpeptidase deficiency; hemolytic anemia; glutathionuria disease pathway

This pathway shows diseases related to the biosynthesis and degradation of glutathione. Diseases resulting from an enzyme deficiency are highlighted in pink. The four genetic defects, causing the diseases, are all inherited as autosomal recessive traits. All patients with gamma-glutamylcysteine synthetase deficiency are diagnosed with hemolytic anemia. Glutathione synthetase deficiency is classified in mild, moderate and severe. Patient diagnosed with mild glutathione synthetase deficiency suffer from hemolytic anemia only, while patient with the moderate and severe form show neurological symptoms, metabolic acidosis and bacterial infections as well. This pathway was inspired by Chapter 42 of the book of Blau (ISBN 3642403360 (978-3642403361)).

How the pathway is wired (the order is not curated; it follows the arrows of the diagram):
1. GGT1 -> [Leukotriene] (dashed line)
2. DPEP1 -> [Leukotriene] (dashed line)
3. Glutathione => L-gamma-glutamyl amino acid (also taking part, side not shown in the drawing: Amino acid; catalysed by GGT1; linked disease: Glutathionuria; Rhea 23905; PMID 16618936)
4. Glutathione => Cysteinylglycine + Glutamate (Rhea 28808; PMID 8099811)
5. L-gamma-glutamyl amino acid => 5-Oxoproline + Amino acid (catalysed by GGCT; Rhea 20506; PMID 18515354)
6. 5-Oxoproline + ATP => Glutamate + ADP (catalysed by OPLAH; linked disease: Oxoprolinuria; Rhea 10349; PMID 5289242)
7. Glutamate + Cysteine + ATP => Gamma-glutamylcysteine + ADP (catalysed by GCLC; linked disease: Gamma-glutamylcysteine synthetase deficiency; Rhea 13286)
8. Gamma-glutamylcysteine + Glycine + ATP => Glutathione + ADP (catalysed by GSS; linked disease: Glutathione synthetase deficiency; Rhea 13558; PMID 8810901)
9. Cysteinylglycine => Cysteine + Glycine (catalysed by DPEP1; linked disease: Cysteinylglycinase deficiency; Rhea 60521)

Members (6): GGT1, GSS, OPLAH, GGCT, GCLC, DPEP1

Compounds: Glutamate, Glycine, L-gamma-glutamyl amino acid, ATP, ADP, Amino acid, Cysteine, Glutathione, 5-Oxoproline, Gamma-glutamylcysteine, Cysteinylglycine

Linked pathways: Leukotriene
Diagram labels: Legend; Disease; Conversion; Metabolite; Catalysis; Protein; Connection to disease; Pathway
References:
- Beutler E et al. (1999) The molecular basis of a case of gamma-glutamylcysteine synthetase deficiency. Blood. PMID 10515893
- Manning NJ et al. (1994) Prenatal diagnosis of glutathione synthase deficiency. Prenat Diagn. PMID 7937585
- Oakley AJ et al. (2008) The identification and structural characterization of C7orf24 as gamma-glutamyl cyclotransferase. An essential enzyme in the gamma-glutamyl cycle. J Biol Chem. PMID 18515354
- Ristoff E et al. (2001) Long-term clinical outcome in patients with glutathione synthetase deficiency. J Pediatr. PMID 11445798
- Wellner VP et al. (1974) Glutathione synthetase deficiency, an inborn error of metabolism involving the gamma-glutamyl cycle in patients with 5-oxoprolinuria (pyroglutamic aciduria). Proc Natl Acad Sci U S A. PMID 4152248
- Hara T et al. (1996) A pseudo-michaelis quaternary complex in the reverse reaction of a ligase: structure of Escherichia coli B glutathione synthetase complexed with ADP, glutathione, and sulfate at 2.0 A resolution. Biochemistry. PMID 8810901
- Njålsson R et al. (2005) Genotype, enzyme activity, glutathione level, and clinical phenotype in patients with glutathione synthetase deficiency. Hum Genet. PMID 15717202
- Blau et al. (2014) Physician's Guidee to the Diagnosis, Treatment, and Follow-Up of Inherited Metabolic Diseases' ISBN 978-3-64240337-8. PMID 9783642403361
- Larsson A et al. (1981) 5-oxoprolinuria due to hereditary 5-oxoprolinase deficiency in two brothers--a new inborn error of the gamma-glutamyl cycle. Acta Paediatr Scand. PMID 6113726
- Darin N et al. (2018) γ-glutamyl transpeptidase deficiency caused by a large homozygous intragenic deletion in GGT1. Eur J Hum Genet. PMID 29483667
- Meister A (1974) The gamma-glutamyl cycle. Diseases associated with specific enzymedeficiencies. Ann Intern Med. PMID 4152527
- Van der Werf P et al. (1971) Enzymatic conversion of 5-oxo-L-proline (L-pyrrolidone carboxylate) to L-glutamate coupled with cleavage of adenosine triphosphate to adenosine diphosphate, a reaction in the -glutamyl cycle. Proc Natl Acad Sci U S A. PMID 5289242
- Schulman JD et al. (1975) Glutathionuria: inborn error of metabolism due to tissue deficiency of gamma-glutamyl transpeptidase. Biochem Biophys Res Commun. PMID 238530
- Henderson MJ et al. (1993) 5-Oxoprolinuria associated with 5-oxoprolinase deficiency; further evidence that this is a benign disorder. J Inherit Metab Dis. PMID 8127060
- Hanigan MH et al. (1993) Extracellular glutathione is a source of cysteine for cells that express gamma-glutamyl transpeptidase. Biochemistry. PMID 8099811
- Beutler E et al. (1990) Gamma-glutamylcysteine synthetase deficiency and hemolytic anemia. Blood. PMID 2294991
- Okada T et al. (2006) Crystal structures of gamma-glutamyltranspeptidase from Escherichia coli, a key enzyme in glutathione metabolism, and its reaction intermediate. Proc Natl Acad Sci U S A. PMID 16618936